Signaling pathways regulating pluripotency of stem cells - Antechinus flavipes (yellow-footed antechinus)
KEGG pathway afz04550
Organism: Antechinus flavipes (yellow-footed antechinus) (Eukaryotes > Animals > Mammals > other Metatheria)
Derived from the reference map by orthology, which does not show that the pathway is active here.
Class: Cellular Processes > Cellular community - eukaryotes

## Interactions and regulation (reference wiring, genes placed by orthology)
Key: -> activation, -| inhibition, => induced expression, =| repressed expression, --- binding, -+- dissociation, ..> indirect effect, -/- lost interaction, ... state change.
LIF -> LIFR/IL6ST
LIFR/IL6ST -> JAK1/JAK2/JAK3; GRB2; PIK3CA group (PIK3CA, PIK3CB, PIK3CD, PIK3R2, PIK3R1, PIK3R3)
PIK3CA group -> AKT1/AKT2/AKT3 (indirect effect)
GRB2 -> MAP2K1/MAP2K2 (indirect effect)
MAP2K1/MAP2K2 -> MAPK1/MAPK3 (phosphorylation)
MAPK1/MAPK3 -| TBX3
TBX3 => NANOG
NANOG => POU5F1/127549111 [POU5F]
POU5F1/127549111 [POU5F] => SOX2/127542753 [SOX2]
SOX2/127542753 [SOX2] => NANOG
JAK1/JAK2/JAK3 -> STAT3
STAT3 => KLF4; MYC
KLF4 => SOX2/127542753 [SOX2]
INHBA group (INHBA, INHBB, INHBC, INHBE) -> ACVR1B group (ACVR1B, ACVR1C, ACVR2A, ACVR2B)
ACVR1B group -> SMAD2/SMAD3
NODAL -> ACVR1B group
BMP4 -> BMPR1A group (BMPR1A, BMPR1B, ACVR1, BMPR2)
BMPR1A group -> SMAD1 group (SMAD1, SMAD5, SMAD9, 127539077 [SMAD1], 127556942 [SMAD1], 127556943 [SMAD1], 127556944 [SMAD1])
BMPR1A group -| MAPK1/MAPK3; MAPK11 group (MAPK11, MAPK12, MAPK13, MAPK14) (indirect effect)
SMAD1 group => ID1 group (ID1, ID2, ID3, ID4)
SMAD1 group --- SMAD4
WNT1 group (WNT1, WNT3, WNT4, WNT6, WNT9B, WNT10A, WNT11, WNT16) -> FZD2 group (FZD2, FZD3, FZD4, FZD6, FZD7, FZD1, FZD10, FZD9)
FZD2 group -> DVL2
DVL2 -| GSK3B
GSK3B -| CTNNB1 (phosphorylation)
CTNNB1 -| TCF3
TCF3 =| ESRRB
the complex of APC2/APC + AXIN1/AXIN2 + CTNNB1 -> TCF7
SMAD2/SMAD3 --- SMAD4
FGF2 -> FGFR1 group (FGFR1, FGFR2, FGFR3, FGFR4)
FGFR1 group -> HRAS group (HRAS, KRAS, NRAS, 127537819 [KRAS], 127537860 [KRAS], 127538037 [KRAS], 127538119 [KRAS], 127538128 [KRAS], 127538787 [KRAS], 127538953 [KRAS], 127539191 [KRAS], 127539349 [KRAS], 127539435 [KRAS], 127539441 [KRAS], 127541495 [KRAS], 127564364 [KRAS], 127564665 [KRAS], 127564858 [KRAS], 127564890 [KRAS], 127564892 [KRAS], 127538788 [NRAS], 127538790 [NRAS], 127538791 [NRAS], 127538792 [NRAS], 127538794 [NRAS], 127541494 [NRAS]); PIK3CA group
HRAS group -> RAF1
RAF1 -> MAP2K1/MAP2K2 (phosphorylation)
IGF1 -> IGF1R
IGF1R -> PIK3CA group
WNT1 group -> FZD2 group
GSK3B -| MYC (phosphorylation)

## Genes
WNT3 (127560380): wingless-type MMTV integration site family, member 3 [K00312]
WNT4 (127555742): wingless-type MMTV integration site family, member 4 [K00408]
WNT6 (127553094): wingless-type MMTV integration site family, member 6 [K00445]
PIK3CA (127552891): phosphatidylinositol 4,5-bisphosphate 3-kinase catalytic subunit alpha isoform isoform X1 [K00922; EC 2.7.1.153]
PIK3CB (127554245): phosphatidylinositol 4,5-bisphosphate 3-kinase catalytic subunit beta isoform [K00922; EC 2.7.1.153]
PIK3CD (127555896): phosphatidylinositol 4,5-bisphosphate 3-kinase catalytic subunit delta isoform [K00922; EC 2.7.1.153]
WNT9B (127561361): wingless-type MMTV integration site family, member 9 [K01064]
WNT10A (127553093): protein Wnt-10a [K01357]
WNT11 (127555059): wingless-type MMTV integration site family, member 11 [K01384]
WNT16 (127564690): wingless-type MMTV integration site family, member 16 [K01558]
APC2 (127545120): adenomatous polyposis coli protein 2 [K02085]
APC (127562546): adenomatous polyposis coli protein isoform X1 [K02085]
CTNNB1 (127539437): catenin beta-1 isoform X1 [K02105]
AXIN1 (127542931): axin-1 isoform X1 [K02157]
FZD2 (127560348): frizzled 2 [K02235]
FZD3 (127548357): frizzled 3 [K02329]
DVL2 (127560910): segment polarity protein dishevelled homolog DVL-2 isoform X1 [K02353]
FZD4 (127555160): frizzled-4 [K02354]
FZD6 (127544354): frizzled 6 [K02376]
FZD7 (127553220): frizzled-7 [K02432]
FZD1 (127564195): frizzled-1 [K02432]
TCF7 (127549825): transcription factor 7 isoform X1 [K02620]
PIK3R2 (127545225): phosphatidylinositol 3-kinase regulatory subunit beta [K02649]
PIK3R1 (127558297): phosphatidylinositol 3-kinase regulatory subunit alpha isoform X1 [K02649]
PIK3R3 (127563398): phosphatidylinositol 3-kinase regulatory subunit gamma isoform X1 [K02649]
HRAS (127540068): GTPase HRas [K02833]
FZD10 (127545372): frizzled-10 [K02842]
FZD9 (127558673): frizzled-9 [K02842]
GSK3B (127554112): glycogen synthase kinase-3 beta isoform X1 [K03083; EC 2.7.11.26]
WNT1 (127537975): wingless-type MMTV integration site family, member 1 [K03209]
FGFR1 (127548241): fibroblast growth factor receptor 1 isoform X1 [K04362; EC 2.7.10.1]
GRB2 (127560474): growth factor receptor-bound protein 2 [K04364]
RAF1 (127552087): RAF proto-oncogene serine/threonine-protein kinase isoform X1 [K04366; EC 2.7.11.1]
MAP2K1 (127551242): dual specificity mitogen-activated protein kinase kinase 1 [K04368; EC 2.7.12.2]
MAP2K2 (127544950): dual specificity mitogen-activated protein kinase kinase 2 [K04369; EC 2.7.12.2]
MAPK1 (127545795): mitogen-activated protein kinase 1 isoform X1 [K04371; EC 2.7.11.24]
MAPK3 (127556083): mitogen-activated protein kinase 3 [K04371; EC 2.7.11.24]
MYC (127544452): myc proto-oncogene protein [K04377]
AXIN2 (127560560): axin-2 [K04385]
MAPK11 (127538834): mitogen-activated protein kinase 11 [K04441; EC 2.7.11.24]
MAPK12 (127538838): mitogen-activated protein kinase 12 [K04441; EC 2.7.11.24]
MAPK13 (127561225): mitogen-activated protein kinase 13 [K04441; EC 2.7.11.24]
MAPK14 (127561226): mitogen-activated protein kinase 14 isoform X1 [K04441; EC 2.7.11.24]
JAK2 (127555440): tyrosine-protein kinase JAK2 isoform X1 [K04447; EC 2.7.10.2]
AKT1 (127549861): RAC-alpha serine/threonine-protein kinase [K04456; EC 2.7.11.1]
AKT2 (127556193): RAC-beta serine/threonine-protein kinase [K04456; EC 2.7.11.1]
AKT3 (127559596): RAC-gamma serine/threonine-protein kinase isoform X1 [K04456; EC 2.7.11.1]
SMAD2 (127543521): mothers against decapentaplegic homolog 2 [K04500]
SMAD4 (127543493): mothers against decapentaplegic homolog 4 [K04501]
BMP4 (127549714): bone morphogenetic protein 4 [K04662]
NODAL (127547200): nodal [K04666]
INHBA (127550001): inhibin beta A chain [K04667]
ACVR2A (127554382): activin receptor type-2A isoform X1 [K04670; EC 2.7.11.30]
BMPR2 (127553215): bone morphogenetic protein receptor type-2 [K04671; EC 2.7.11.30]
BMPR1A (127552032): bone morphogenetic protein receptor type-1A [K04673; EC 2.7.11.30]
ACVR1 (127554637): activin receptor type-1 [K04675; EC 2.7.11.30]
127539077: mothers against decapentaplegic homolog 1-like isoform X1 [K04676]
SMAD1 (127541988): mothers against decapentaplegic homolog 1 [K04676]
127556942: mothers against decapentaplegic homolog 1-like [K04676]
127556943: mothers against decapentaplegic homolog 1-like [K04676]
127556944: mothers against decapentaplegic homolog 1-like [K04676]
ID1 (127550462): DNA-binding protein inhibitor ID-1 [K04680]
STAT3 (127560120): signal transducer and activator of transcription 3 isoform X1 [K04692]
LIFR (127556756): leukemia inhibitory factor receptor [K05058]
IL6ST (127557536): interleukin-6 receptor subunit beta isoform X1 [K05060]
IGF1R (127551347): insulin-like growth factor 1 receptor [K05087; EC 2.7.10.1]
FGFR2 (127551650): fibroblast growth factor receptor 2 isoform X1 [K05093; EC 2.7.10.1]
FGFR3 (127541109): fibroblast growth factor receptor 3 isoform X1 [K05094; EC 2.7.10.1]
FGFR4 (127550271): fibroblast growth factor receptor 4 [K05095; EC 2.7.10.1]
LIF (127545666): leukemia inhibitory factor [K05419]
IGF1 (127537871): insulin-like growth factor I isoform X1 [K05459]
127537819: GTPase NRas-like [K07827]
127537860: GTPase NRas-like [K07827]
127538037: ras-like protein [K07827]
127538119: ras-like protein [K07827]
127538128: LOW QUALITY PROTEIN: ras-like protein [K07827]
127538787: ras-like protein [K07827]
127538953: ras-like protein [K07827]
127539191: ras-like protein [K07827]
127539349: GTPase NRas-like [K07827]
127539435: ras-like protein [K07827]
127539441: ras protein let-60-like [K07827]
127541495: ras-like protein [K07827]
127564364: ras-like protein [K07827]
127564665: ras-like protein [K07827]
KRAS (127564806): GTPase KRas isoform X1 [K07827]
127564858: GTPase KRas-like [K07827]
127564890: ras-like protein [K07827]
127564892: GTPase NRas-like [K07827]
127538788: GTPase NRas-like [K07828]
127538790: GTPase NRas-like [K07828]
127538791: GTPase NRas-like [K07828]
127538792: GTPase NRas-like [K07828]
127538794: GTPase NRas-like [K07828]
127541494: ras-like protein [K07828]
NRAS (127559280): GTPase NRas [K07828]
ONECUT1 (127551169): hepatocyte nuclear factor 6 isoform X1 [K08026]
PAX6 (127540273): paired box protein Pax-6 isoform X1 [K08031]
ESRRB (127549474): steroid hormone receptor ERR2 isoform X1 [K08553]
TCF3 (127545170): transcription factor E2-alpha isoform X1 [K09063]
HAND1 (127546660): heart- and neural crest derivatives-expressed protein 1 [K09071]
NEUROG1 (127546297): neurogenin-1 [K09081]
REST (127539922): RE1-silencing transcription factor isoform X1 [K09222]
HOXA1 (127539259): homeobox protein Hox-A1 [K09301]
HOXD1 (127554540): homeobox protein Hox-D1 [K09301]
HOXB1 (127558868): homeobox protein Hox-B1 [K09301]
127564147: homeobox protein Hox-B1-like [K09301]
OTX1 (127548128): homeobox protein OTX1 [K09326]
HESX1 (127547614): homeobox expressed in ES cells 1 [K09354]
127549111: POU domain, class 5, transcription factor 3-like [K09367]
POU5F1 (127561056): POU domain, class 5, transcription factor 1 [K09367]
ISL1 (127557204): insulin gene enhancer protein ISL-1 [K09370]
ZFHX3 (127547728): LOW QUALITY PROTEIN: zinc finger homeobox protein 3 [K09378]
NANOG (127564865): homeobox protein NANOG [K10164]
TBX3 (127545511): T-box transcription factor TBX3 [K10177]
RIF1 (127554662): telomere-associated protein RIF1 [K11138]
JAK1 (127563200): tyrosine-protein kinase JAK1 isoform X1 [K11217; EC 2.7.10.2]
JAK3 (127545236): tyrosine-protein kinase JAK3 [K11218; EC 2.7.10.2]
KAT6A (127548268): histone acetyltransferase KAT6A isoform X1 [K11305; EC 2.3.1.48]
SETDB1 (127559091): [histone H3]-N6,N6-dimethyl-lysine9 N-methyltransferase [K11421; EC 2.1.1.366]
BMI1 (127539485): polycomb group RING finger protein 4 [K11459]
PCGF2 (127560238): polycomb group RING finger protein 2 [K11460]
PCGF6 (127551539): polycomb group RING finger protein 6 [K11470]
JARID2 (127544150): protein Jumonji [K11478]
PCGF1 (127539971): polycomb group RING finger protein 1 [K11487]
PCGF3 (127541257): polycomb group RING finger protein 3 [K11488]
PCGF5 (127551686): polycomb group RING finger protein 5 [K11489]
ACVR1B (127539387): activin receptor type-1B [K13567; EC 2.7.11.30]
ACVR1C (127554638): activin receptor type-1C [K13568; EC 2.7.11.30]
BMPR1B (127541822): bone morphogenetic protein receptor type-1B [K13578; EC 2.7.11.30]
ACVR2B (127553337): activin receptor type-2B [K13596; EC 2.7.11.30]
SMARCAD1 (127541183): SWI/SNF-related matrix-associated actin-dependent regulator of chromatin subfamily A containing DEAD/H box 1 [K14439; EC 5.6.2.-]
MEIS1 (127548148): homeobox protein Meis1 isoform X1 [K15613]
SMAD5 (127549797): mothers against decapentaplegic homolog 5 [K16790]
SMAD9 (127555243): mothers against decapentaplegic homolog 9 [K16791]
127542753: LOW QUALITY PROTEIN: sex-determining region Y protein-like [K16796]
SOX2 (127552912): transcription factor SOX-2 [K16796]
ID2 (127548605): DNA-binding protein inhibitor ID-2 [K17693]
ID3 (127555719): DNA-binding protein inhibitor ID-3 [K17694]
ID4 (127544129): DNA-binding protein inhibitor ID-4 [K17695]
KLF4 (127554909): Krueppel-like factor 4 isoform X1 [K17846]
MYF5 (127563961): myogenic factor 5 [K18484]
ZIC3 (127542714): zinc finger protein ZIC 3 [K18487]
DLX5 (127564844): homeobox protein DLX-5 [K18489]
LHX5 (127543680): LIM/homeobox protein Lhx5 [K18493]
FGF2 (127541481): fibroblast growth factor 2 [K18497]
SKIL (127552866): Ski-like protein [K18499]
INHBB (127554315): inhibin beta B chain [K22687]
INHBC (127564012): inhibin beta C chain [K22688]
INHBE (127564238): inhibin beta E chain [K22689]
SMAD3 (127551234): mothers against decapentaplegic homolog 3 isoform X1 [K23605]
